Pentose phosphate pathway - Acidilutibacter cellobiosedens
KEGG pathway spoa00030
Organism: Acidilutibacter cellobiosedens (Prokaryotes > Bacteria > other Bacillota > Acidilutibacter)
Derived from the reference map by orthology, which does not show that the pathway is active here.
Class: Metabolism > Carbohydrate metabolism

The pentose phosphate pathway is a process of glucose turnover that produces NADPH as reducing equivalents and pentoses as essential parts of nucleotides. There are two different phases in the pathway. One is irreversible oxidative phase in which glucose-6P is converted to ribulose-5P by oxidative decarboxylation, and NADPH is generated. The other is reversible non-oxidative phase in which phosphorylated sugars are interconverted to generate xylulose-5P, ribulose-5P, and ribose-5P. Phosphoribosyl pyrophosphate (PRPP) formed from ribose-5P is an activated compound used in the biosynthesis of histidine and purine/pyrimidine nucleotides. This pathway map also shows the Entner-Doudoroff pathway where 6-P-gluconate is dehydrated and then cleaved into pyruvate and glyceraldehyde-3P.

Pentose phosphate pathway, non-oxidative phase, fructose-6P => ribose-5P (module M00007, complete in this genome):
1. D-Fructose 6-phosphate + D-Glyceraldehyde 3-phosphate <=> D-Erythrose 4-phosphate + D-Xylulose 5-phosphate (R01067, EC 2.2.1.1). Catalysed by transketolase: EQM13_04580, EQM13_04585.
2. D-Erythrose 4-phosphate + D-Fructose 6-phosphate <=> Sedoheptulose 7-phosphate + D-Glyceraldehyde 3-phosphate. Sedoheptulose 7-phosphate + D-Glyceraldehyde 3-phosphate <=> D-Erythrose 4-phosphate + D-Fructose 6-phosphate (R08575, EC 2.2.1.2). Catalysed by transaldolase: fsa (EQM13_03160).
3. Sedoheptulose 7-phosphate + D-Glyceraldehyde 3-phosphate <=> D-Ribose 5-phosphate + D-Xylulose 5-phosphate (R01641, EC 2.2.1.1). Catalysed by transketolase: EQM13_04580, EQM13_04585.
4. D-Xylulose 5-phosphate <=> D-Ribulose 5-phosphate. D-Ribulose 5-phosphate <=> D-Xylulose 5-phosphate (R01529, EC 5.1.3.1). Catalysed by ribulose-phosphate 3-epimerase: EQM13_10065, EQM13_08915, EQM13_08180, EQM13_15240.
5. D-Ribulose 5-phosphate <=> D-Ribose 5-phosphate. D-Ribose 5-phosphate <=> D-Ribulose 5-phosphate (R01056, EC 5.3.1.6). Catalysed by ribose 5-phosphate isomerase B: rpiB (EQM13_03210).

Pentose phosphate pathway (Pentose phosphate cycle) (module M00004, partly present):
1. beta-D-Glucose 6-phosphate => D-Glucono-1,5-lactone 6-phosphate. Reaction R02736 or R10907. No gene is listed for this step.
2. D-Glucono-1,5-lactone 6-phosphate => 6-Phospho-D-gluconate. Reaction R02035. No gene is listed for this step.
3. 6-Phospho-D-gluconate => D-Ribulose 5-phosphate. 6-Phospho-D-gluconate + NADP+ <=> D-Ribulose 5-phosphate + CO2 + NADPH + H+ (R01528, EC 1.1.1.44). Catalysed by 6-phosphogluconate dehydrogenase: gndA (EQM13_06670). Alternatively: 6-Phospho-D-gluconate + NAD+ <=> D-Ribulose 5-phosphate + CO2 + NADH + H+ (R10221, EC 1.1.1.343). Catalysed by 6-phosphogluconate dehydrogenase: gndA.
4. D-Ribulose 5-phosphate <=> D-Xylulose 5-phosphate. Reaction R01529 (EQM13_10065, EQM13_08915, EQM13_08180, EQM13_15240), as in step 4 of module M00007.
5. From the product of step 3: D-Ribulose 5-phosphate <=> D-Ribose 5-phosphate. Reaction R01056 (rpiB), as in step 5 of module M00007.
6. D-Ribose 5-phosphate + D-Xylulose 5-phosphate <=> Sedoheptulose 7-phosphate + D-Glyceraldehyde 3-phosphate. Reaction R01641 (EQM13_04580, EQM13_04585), as in step 3 of module M00007.
7. Sedoheptulose 7-phosphate + D-Glyceraldehyde 3-phosphate <=> D-Erythrose 4-phosphate + D-Fructose 6-phosphate. Reaction R08575 (fsa), as in step 2 of module M00007.
8. D-Erythrose 4-phosphate + D-Xylulose 5-phosphate <=> D-Fructose 6-phosphate + D-Glyceraldehyde 3-phosphate. Reaction R01067 (EQM13_04580, EQM13_04585), as in step 1 of module M00007.
9. D-Fructose 6-phosphate <=> alpha-D-Glucose 6-phosphate. alpha-D-Glucose 6-phosphate <=> D-Fructose 6-phosphate (R13199, EC 5.3.1.9). Catalysed by glucose-6-phosphate isomerase: EQM13_15000.
10. alpha-D-Glucose 6-phosphate <=> beta-D-Glucose 6-phosphate (R02739, EC 5.3.1.9). Catalysed by glucose-6-phosphate isomerase: EQM13_15000.

Formaldehyde assimilation, ribulose monophosphate pathway (module M00345, partly present):
1. D-Ribulose 5-phosphate + Formaldehyde <=> D-arabino-Hex-3-ulose 6-phosphate. Reaction R05338. No gene is listed for this step.
2. D-arabino-Hex-3-ulose 6-phosphate <=> D-Fructose 6-phosphate. Reaction R05339. No gene is listed for this step.
3. D-Fructose 6-phosphate => D-Fructose 1,6-bisphosphate. ATP + D-Fructose 6-phosphate <=> ADP + D-Fructose 1,6-bisphosphate (R00756, EC 2.7.1.11). Catalysed by 6-phosphofructokinase 1: pfkA (EQM13_04740).
4. D-Fructose 1,6-bisphosphate <=> D-Glyceraldehyde 3-phosphate. D-Fructose 1,6-bisphosphate <=> Glycerone phosphate + D-Glyceraldehyde 3-phosphate (R01068, EC 4.1.2.13). Catalysed by fructose-bisphosphate aldolase, class II: fba (EQM13_09630), EQM13_09920, EQM13_03965, EQM13_02700.

Further reactions:
- 2-Dehydro-3-deoxy-6-phospho-D-gluconate <=> D-Glyceraldehyde 3-phosphate + Pyruvate (R05605, EC 4.1.2.14). Catalysed by 2-dehydro-3-deoxyphosphogluconate aldolase / (4S)-4-hydroxy-2-oxoglutarate aldolase: EQM13_06020, eda (EQM13_03575), EQM13_11950, eda (EQM13_06645), eda (EQM13_15135); 2-dehydro-3-deoxy-phosphogluconate aldolase: EQM13_02165.
- D-Ribose 5-phosphate <=> 5-Phospho-alpha-D-ribose 1-diphosphate. ATP + D-Ribose 5-phosphate <=> AMP + 5-Phospho-alpha-D-ribose 1-diphosphate (R01049, EC 2.7.6.1). Catalysed by ribose-phosphate pyrophosphokinase: EQM13_14955.
- D-Fructose 1,6-bisphosphate => D-Fructose 6-phosphate. D-Fructose 1,6-bisphosphate + H2O <=> D-Fructose 6-phosphate + Orthophosphate (R00762, EC 3.1.3.11). Catalysed by fructose-1,6-bisphosphatase II: glpX (EQM13_03165).
- alpha-D-Glucose 6-phosphate <=> beta-D-Fructose 6-phosphate (R02740, EC 5.3.1.9). Catalysed by glucose-6-phosphate isomerase: EQM13_15000.
- D-Ribose <=> D-Ribose 5-phosphate. ATP + D-Ribose <=> ADP + D-Ribose 5-phosphate (R01051, EC 2.7.1.15). Catalysed by ribokinase: EQM13_02240.
- alpha-D-Ribose 1-phosphate <=> D-Ribose 5-phosphate (R01057, EC 5.4.2.2). Catalysed by phosphoglucomutase: EQM13_12880.
- 2-Deoxy-D-ribose 5-phosphate <=> D-Glyceraldehyde 3-phosphate. 2-Deoxy-D-ribose 5-phosphate <=> D-Glyceraldehyde 3-phosphate + Acetaldehyde (R01066, EC 4.1.2.4). Catalysed by deoxyribose-phosphate aldolase: deoC (EQM13_07865), deoC (EQM13_11125), deoC (EQM13_15235).
- Deoxyribose <=> 2-Deoxy-D-ribose 5-phosphate. 2-Deoxy-D-ribose 5-phosphate + ADP <=> Deoxyribose + ATP (R02750, EC 2.7.1.15). Catalysed by ribokinase: EQM13_02240.
- 2-Amino-2-deoxy-D-gluconate => D-Glucosaminate-6-phosphate. 2-Amino-2-deoxy-D-gluconate + Protein N(pi)-phospho-L-histidine <=> D-Glucosaminate-6-phosphate + Protein histidine (R10407, EC 2.7.1.203). Catalysed by D-glucosaminate PTS system EIIA component: EQM13_14145; D-glucosaminate PTS system EIIB component: EQM13_09900, EQM13_14140, EQM13_03935, EQM13_11945, EQM13_06690, EQM13_03010; D-glucosaminate PTS system EIIC component: EQM13_14135, EQM13_03940, EQM13_06675; D-glucosaminate PTS system EIID component: EQM13_14130, EQM13_03945, EQM13_06680, EQM13_11935.
- D-Glucosaminate-6-phosphate => 2-Dehydro-3-deoxy-6-phospho-D-gluconate. D-Glucosaminate-6-phosphate <=> 2-Dehydro-3-deoxy-6-phospho-D-gluconate + Ammonia (R10408, EC 4.3.1.29). Catalysed by D-glucosaminate-6-phosphate ammonia-lyase: EQM13_02160.

Modules complete in this genome:
- PRPP biosynthesis, ribose-5P => PRPP (M00005)
- Pentose phosphate pathway, non-oxidative phase, fructose-6P => ribose-5P (M00007)
